Organism: Paenibacillus pinisoli. Proteins placed by automatic annotation (unreviewed entries).

Sub-pathway: adenosylcobalamin from cob(II)yrinate a,c-diamide
Step 2 of 7: corrinoid adenosyltransferase (EC 2.5.1.17). Genes: D3P09_06245 (A0A3A6PI42)
  2 cob(II)yrinate a,c diamide + reduced [electron-transfer flavoprotein] + 2 ATP = 2 adenosylcob(III)yrinate a,c-diamide + 2 triphosphate + oxidized [electron-transfer flavoprotein] + 3 H(+) [RHEA:11528]
  2 cob(II)alamin + reduced [electron-transfer flavoprotein] + 2 ATP = 2 adenosylcob(III)alamin + 2 triphosphate + oxidized [electron-transfer flavoprotein] + 3 H(+) [RHEA:28671]
Step 5 of 7: adenosylcobinamide-phosphate guanylyltransferase (EC 2.7.7.62); adenosylcobinamide kinase (EC 2.7.1.156). Genes: D3P09_01285 (A0A3A6PQZ5)
  adenosylcob(III)inamide phosphate + GTP + H(+) = adenosylcob(III)inamide-GDP + diphosphate [RHEA:22712]
  adenosylcob(III)inamide + ATP = adenosylcob(III)inamide phosphate + ADP + H(+) [RHEA:15769]
  adenosylcob(III)inamide + GTP = adenosylcob(III)inamide phosphate + GDP + H(+) [RHEA:15765]
Step 7 of 7: adenosylcobinamide-GDP ribazoletransferase (EC 2.7.8.26). Genes: cobS (D3P09_01275, A0A3A6PHM6)
  alpha-ribazole 5'-phosphate + adenosylcob(III)inamide-GDP = adenosylcob(III)alamin 5'-phosphate + GMP + H(+) [RHEA:23560]
  alpha-ribazole + adenosylcob(III)inamide-GDP = adenosylcob(III)alamin + GMP + H(+) [RHEA:16049]

Not placed at a step:
Member: threonine-phosphate decarboxylase (EC 4.1.1.81). Genes: D3P09_01270 (A0A3A6PLQ7)
  O-phospho-L-threonine + H(+) = (R)-1-aminopropan-2-yl phosphate + CO2 [RHEA:11492]
Other members. Genes: cobD (D3P09_01280, A0A3A6PMT8), cobQ (D3P09_01265, A0A3A6PQ34)

Pathway: adenosylcobalamin biosynthesis (cofactor biosynthesis) in Paenibacillus pinisoli.
